# Seita.5G008900 targets

Organism: Setaria italica
Source: PlantRegMap
Method: promoter scan with the factor's binding motif, no further support

Genes with the motif in their promoter (226):
Seita.1G015300, Seita.1G015400, Seita.1G026300, Seita.1G042900, Seita.1G051500, Seita.1G055000, Seita.1G086900, Seita.1G093000, Seita.1G099800, Seita.1G099900, Seita.1G121800, Seita.1G136000, Seita.1G142600, Seita.1G157800, Seita.1G163100, Seita.1G171200, Seita.1G204000, Seita.1G214600, Seita.1G258900, Seita.1G276900, Seita.1G307900, Seita.1G329600, Seita.2G018400, Seita.2G022500, Seita.2G041500,
Seita.2G054200, Seita.2G058300, Seita.2G074600, Seita.2G075200, Seita.2G117000, Seita.2G126900, Seita.2G150400, Seita.2G179100, Seita.2G188900, Seita.2G203300, Seita.2G238500, Seita.2G243800, Seita.2G261300, Seita.2G334000, Seita.2G339900, Seita.2G348100, Seita.2G359700, Seita.2G393400, Seita.2G399900, Seita.2G406300, Seita.2G419100, Seita.2G420000, Seita.2G431800, Seita.3G003200, Seita.3G048700,
Seita.3G050500, Seita.3G054300, Seita.3G056900, Seita.3G058400, Seita.3G079400, Seita.3G103300, Seita.3G142300, Seita.3G148600, Seita.3G152400, Seita.3G161300, Seita.3G188000, Seita.3G215800, Seita.3G249200, Seita.3G253900, Seita.3G282600, Seita.3G293400, Seita.3G304700, Seita.3G309900, Seita.3G314300, Seita.3G315300, Seita.3G344000, Seita.3G360300, Seita.4G014900, Seita.4G023300, Seita.4G034600,
Seita.4G037900, Seita.4G038000, Seita.4G041100, Seita.4G104200, Seita.4G120800, Seita.4G122200, Seita.4G126400, Seita.4G133100, Seita.4G135700, Seita.4G143500, Seita.4G151700, Seita.4G158600, Seita.4G176600, Seita.4G179500, Seita.4G213600, Seita.4G219600, Seita.4G233800, Seita.4G235500, Seita.4G238800, Seita.4G244900, Seita.4G250300, Seita.4G259100, Seita.4G262500, Seita.4G265000, Seita.4G275500,
Seita.4G277500, Seita.4G286400, Seita.4G287500, Seita.5G008600, Seita.5G048000, Seita.5G053400, Seita.5G056100, Seita.5G122700, Seita.5G130500, Seita.5G136000, Seita.5G142900, Seita.5G145800, Seita.5G146000, Seita.5G153900, Seita.5G176600, Seita.5G189000, Seita.5G213800, Seita.5G227500, Seita.5G238800, Seita.5G245500, Seita.5G295800, Seita.5G314600, Seita.5G323500, Seita.5G336400, Seita.5G346600,
Seita.5G364300, Seita.5G365400, Seita.5G405800, Seita.5G445500, Seita.5G452700, Seita.5G470000, Seita.5G470100, Seita.6G006100, Seita.6G020700, Seita.6G025700, Seita.6G068300, Seita.6G087300, Seita.6G112800, Seita.6G113900, Seita.6G121200, Seita.6G143500, Seita.6G187900, Seita.6G214900, Seita.6G219300, Seita.6G224500, Seita.6G246100, Seita.7G005800, Seita.7G006500, Seita.7G024500, Seita.7G046400,
Seita.7G113500, Seita.7G133600, Seita.7G141200, Seita.7G146500, Seita.7G179600, Seita.7G199000, Seita.7G212600, Seita.7G222400, Seita.7G232900, Seita.7G259200, Seita.7G259300, Seita.7G269600, Seita.7G270600, Seita.7G274900, Seita.7G304800, Seita.7G316500, Seita.8G039700, Seita.8G042600, Seita.8G068300, Seita.8G077600, Seita.8G122000, Seita.8G123600, Seita.8G140400, Seita.8G143500, Seita.8G158900,
Seita.8G161400, Seita.8G164300, Seita.8G214400, Seita.8G214900, Seita.8G246900, Seita.9G006900, Seita.9G012200, Seita.9G020700, Seita.9G035600, Seita.9G056900, Seita.9G064100, Seita.9G086100, Seita.9G088000, Seita.9G091800, Seita.9G092500, Seita.9G113300, Seita.9G121500, Seita.9G152900, Seita.9G157800, Seita.9G162900, Seita.9G168000, Seita.9G171800, Seita.9G186000, Seita.9G198700, Seita.9G215200,
Seita.9G219400, Seita.9G231600, Seita.9G233300, Seita.9G291700, Seita.9G346300, Seita.9G376100, Seita.9G406800, Seita.9G424200, Seita.9G460700, Seita.9G481100, Seita.9G493300, Seita.9G499200, Seita.9G504900, Seita.9G512300, Seita.9G515300, Seita.9G516400, Seita.9G525700, Seita.9G526300, Seita.9G529900, Seita.9G532900, Seita.9G555000, Seita.9G563700, Seita.9G569100, Seita.9G573300, Seita.J013300,
Seita.J023200
